Coenzyme metabolism > iron-sulfur cluster assembly machinery > plastidial SUF system > assembly phase
Magnolia biondii, MapMan bin assignment (PLAZA 5.0)

Identifier: 7.11.1.1
Parent bin: Coenzyme metabolism > iron-sulfur cluster assembly machinery > plastidial SUF system
Child terms with annotated genes: Coenzyme metabolism > iron-sulfur cluster assembly machinery > plastidial SUF system > assembly phase > SUF-BCD scaffold complex (3); Coenzyme metabolism > iron-sulfur cluster assembly machinery > plastidial SUF system > assembly phase > SUF-SE sulfur transfer complex (2)

Coenzyme metabolism > iron-sulfur cluster assembly machinery > plastidial SUF system > assembly phase > SUF-BCD scaffold complex (3):
MBI02_g22110_MAGBIO MBI01_g45162_MAGBIO MBI18_g17018_MAGBIO

Coenzyme metabolism > iron-sulfur cluster assembly machinery > plastidial SUF system > assembly phase > SUF-SE sulfur transfer complex (2):
MBI15_g19867_MAGBIO, MBI15_g32286_MAGBIO
